Pathway: Vitamin B6 metabolism - Trinickia violacea
KEGG pathway tvl00750
Organism: Trinickia violacea (Prokaryotes > Bacteria > Betaproteobacteria > Trinickia)
Projected from a reference pathway through KEGG orthologs, so not all of it need apply to this organism.
Only part of this genome's gene assignments is listed here.
Class: Metabolism > Metabolism of cofactors and vitamins

Pyridoxal phosphate biosynthesis, erythrose-4P => pyridoxal-P (module M00124, partly present)
1) D-Erythrose 4-phosphate <=> 4-Phospho-D-erythronate. Reaction R01825.
2) 4-Phospho-D-erythronate <=> 2-Oxo-3-hydroxy-4-phosphobutanoate. Reaction R04210.
3) 2-Oxo-3-hydroxy-4-phosphobutanoate <=> O-Phospho-4-hydroxy-L-threonine. O-Phospho-4-hydroxy-L-threonine + 2-Oxoglutarate <=> 2-Oxo-3-hydroxy-4-phosphobutanoate + L-Glutamate (R05085, EC 2.6.1.52). Catalysed by phosphoserine aminotransferase: serC (FAZ95_16235), serC (FAZ95_25350).
4) O-Phospho-4-hydroxy-L-threonine => 2-Amino-3-oxo-4-phosphonooxybutyrate. O-Phospho-4-hydroxy-L-threonine + NAD+ <=> 2-Amino-3-oxo-4-phosphonooxybutyrate + NADH + H+ (R05681, EC 1.1.1.262). Catalysed by 4-hydroxythreonine-4-phosphate dehydrogenase: pdxA (FAZ95_02770).
5) 2-Amino-3-oxo-4-phosphonooxybutyrate => 3-Amino-2-oxopropyl phosphate. 2-Amino-3-oxo-4-phosphonooxybutyrate <=> 3-Amino-2-oxopropyl phosphate + CO2 (R07406, EC 1.1.1.262). Catalysed by 4-hydroxythreonine-4-phosphate dehydrogenase: pdxA.
6) 3-Amino-2-oxopropyl phosphate => Pyridoxine phosphate. 3-Amino-2-oxopropyl phosphate + 1-Deoxy-D-xylulose 5-phosphate <=> Pyridoxine phosphate + Orthophosphate + 2 H2O (R05838, EC 2.6.99.2). Catalysed by pyridoxine 5-phosphate synthase: pdxJ (FAZ95_15655).
7) Pyridoxine phosphate => Pyridoxal phosphate. Pyridoxine phosphate + Oxygen <=> Hydrogen peroxide + Pyridoxal phosphate (R00278, EC 1.4.3.5). Catalysed by pyridoxamine 5'-phosphate oxidase: pdxH (FAZ95_03920).

Further reactions
Pyridoxal => Pyridoxal phosphate. ATP + Pyridoxal <=> ADP + Pyridoxal phosphate (R00174, EC 2.7.1.35). Catalysed by pyridoxine kinase: pdxY (FAZ95_07280).
Pyridoxine <=> Pyridoxal. Pyridoxine + Oxygen <=> Pyridoxal + Hydrogen peroxide (R01711, EC 1.4.3.5). Catalysed by pyridoxamine 5'-phosphate oxidase: pdxH.
Pyridoxine => Pyridoxine phosphate. ATP + Pyridoxine <=> ADP + Pyridoxine phosphate (R01909, EC 2.7.1.35). Catalysed by pyridoxine kinase: pdxY.
Pyridoxamine phosphate => Pyridoxal phosphate. Pyridoxamine phosphate + H2O + Oxygen <=> Pyridoxal phosphate + Ammonia + Hydrogen peroxide (R00277, EC 1.4.3.5). Catalysed by pyridoxamine 5'-phosphate oxidase: pdxH.
Pyridoxamine <=> Pyridoxal. Pyridoxamine + H2O + Oxygen <=> Pyridoxal + Ammonia + Hydrogen peroxide (R01710, EC 1.4.3.5). Catalysed by pyridoxamine 5'-phosphate oxidase: pdxH.
Pyridoxamine => Pyridoxamine phosphate. ATP + Pyridoxamine <=> ADP + Pyridoxamine phosphate (R02493, EC 2.7.1.35). Catalysed by pyridoxine kinase: pdxY.
